# Multi-process regulation > phosphatidylinositol and inositol phosphate system > degradation > SAC phosphoinositide phosphatase activities

Organism: Secale cereale
Source: MapMan bin assignment (PLAZA 5.0)

Multi-process regulation > phosphatidylinositol and inositol phosphate system > degradation > SAC phosphoinositide phosphatase activities > SAC-group-I phosphoinositide 3,5-phosphatase (3):
- GWHGASIY021221
- GWHGASIY033641
- GWHGASIY039569

Multi-process regulation > phosphatidylinositol and inositol phosphate system > degradation > SAC phosphoinositide phosphatase activities > SAC-group-II  phosphoinositide 3-/4-phosphatase (3):
GWHGASIY038766, GWHGASIY005090, GWHGASIY000079

Multi-process regulation > phosphatidylinositol and inositol phosphate system > degradation > SAC phosphoinositide phosphatase activities > SAC-group-III phosphoinositide phosphatase (1):
GWHGASIY011265

Identifier: 27.5.2.7
Parent bin: Multi-process regulation > phosphatidylinositol and inositol phosphate system > degradation
Child terms with annotated genes: Multi-process regulation > phosphatidylinositol and inositol phosphate system > degradation > SAC phosphoinositide phosphatase activities > SAC-group-I phosphoinositide 3,5-phosphatase (3); Multi-process regulation > phosphatidylinositol and inositol phosphate system > degradation > SAC phosphoinositide phosphatase activities > SAC-group-II  phosphoinositide 3-/4-phosphatase (3); Multi-process regulation > phosphatidylinositol and inositol phosphate system > degradation > SAC phosphoinositide phosphatase activities > SAC-group-III phosphoinositide phosphatase (1)
